# COX7B2
Organism: Homo sapiens
Evidence: text mining, prediction, high-throughput screens or automatic expansion of pathway diagrams; not curated as such by hand
Identifier: Q8TF08
Protein name: Cytochrome c oxidase subunit 7B2, mitochondrial

Text-mined or predicted regulation:
1. Transcription factors without a cited paper, each regulates transcription of COX7B2: CTCF, EGR1, FOS, MITF, TFAP2C [PAZAR, DoRothEA confidence D]

Intercellular roles and location: intracellular, transmembrane